RSRC1: predicted functional interactions
Reactome functional interaction network. Organism: Homo sapiens.

RSRC1 has a predicted functional interaction (classifier score) with CD2BP2 (0.93), DDX23 (0.88), PAXBP1 (0.88), PQBP1 (0.88), PRPF40A (0.89), SNRNP40 (0.88), SNRNP70 (0.88), SNRPA (0.88), SNRPB (0.89), SNRPG (0.89), SRPK2 (0.94), SRRM4 (0.89), TAF15 (0.88), TFIP11 (0.88).